Retinol metabolism in Serratia plymuthica (strain AS9)
Subsystem of Path2Models BMID000000141163, a genome-scale metabolic model of Serratia plymuthica (strain AS9). It holds 2 reactions and 2 genes.
The model assigns no subsystems; reactions are grouped by the KEGG pathway of their KEGG reaction, so a group may be only a fragment of its pathway. Arrows are two-way because the pipeline did not curate directions.

1. retinol:NAD+ oxidoreductase (MNXR4592_i), EC 1.1.1.1, 1.1.1.105
   H(+) + NADH(2-) + retinal <=> all-trans-retinol + NAD(+)  (intracellular)
   Genes: SERAS9_RS07720 or adhP

2. retinol: NADP+ oxidoreductase (MNXR4593_i), EC 1.1.1.-, 1.1.1.105, 1.1.1.300
   H(+) + retinal + NADPH <=> all-trans-retinol + NADP(+)  (intracellular)
   Genes: SERAS9_RS07720 or adhP

Genes: SERAS9_RS07720, adhP